AMP biosynthesis via de novo pathway in Propionispira arboris

Class: Purine metabolism. Proteins placed by automatic annotation (unreviewed entries).

Sub-pathway: AMP from IMP
Step 1 of 2: adenylosuccinate synthase (EC 6.3.4.4). Genes: purA (SAMN05660742_115118, A0A1H7B9X5)
  IMP + L-aspartate + GTP = N(6)-(1,2-dicarboxyethyl)-AMP + GDP + phosphate + 2 H(+) [RHEA:15753]
Step 2 of 2: adenylosuccinate lyase (EC 4.3.2.2). Genes: SAMN05660742_101312 (A0A1H6U533)
  N(6)-(1,2-dicarboxyethyl)-AMP = fumarate + AMP [RHEA:16853]
  (2S)-2-[5-amino-1-(5-phospho-beta-D-ribosyl)imidazole-4-carboxamido]succinate = 5-amino-1-(5-phospho-beta-D-ribosyl)imidazole-4-carboxamide + fumarate [RHEA:23920]

Not placed at a step:
Other members. Genes: SAMN05660742_101240 (A0A1H6TZD5)
